Purine nucleoside salvage in Kuraishia capsulata CBS 1993

Class: Purine metabolism. Proteins placed by automatic annotation (unreviewed entries).

Member: purine-nucleoside phosphorylase (EC 2.4.2.1). Genes: KUCA_T00002421001 (W6MIX3)
  a purine D-ribonucleoside + phosphate = a purine nucleobase + alpha-D-ribose 1-phosphate [RHEA:19805]
